Pathway: Terpenoid backbone biosynthesis - Paenilisteria newyorkensis
KEGG pathway lnw00900
Organism: Paenilisteria newyorkensis (Prokaryotes > Bacteria > Bacilli > Paenilisteria)
Projected from a reference pathway through KEGG orthologs, so not all of it need apply to this organism.
Class: Metabolism > Metabolism of terpenoids and polyketides

Terpenoids, also known as isoprenoids, are a large class of natural products consisting of isoprene (C5) units. There are two biosynthetic pathways, the mevalonate pathway and the non-mevalonate pathway or the MEP/DOXP pathway, for the terpenoid building blocks: isopentenyl diphosphate (IPP) and dimethylallyl diphosphate (DMAPP). The action of prenyltransferases then generates higher-order building blocks: geranyl diphosphate (GPP), farsenyl diphosphate (FPP), and geranylgeranyl diphosphate (GGPP), which are the precursors of monoterpenoids (C10), sesquiterpenoids (C15), and diterpenoids (C20), respectively. Condensation of these building blocks gives rise to the precursors of sterols (C30) and carotenoids (C40). The MEP/DOXP pathway is absent in higher animals and fungi, but in green plants the MEP/DOXP and mevalonate pathways co-exist in separate cellular compartments. The MEP/DOXP pathway, operating in the plastids, is responsible for the formation of essential oil monoterpenes and linalyl acetate, some sesquiterpenes, diterpenes, and carotenoids and phytol. The mevalonate pathway, operating in the cytosol, gives rise to triterpenes, sterols, and most sesquiterpenes.

C5 isoprenoid biosynthesis, non-mevalonate pathway (module M00096, complete in this genome):
(1) D-Glyceraldehyde 3-phosphate + Pyruvate <=> 1-Deoxy-D-xylulose 5-phosphate. Pyruvate + D-Glyceraldehyde 3-phosphate <=> 1-Deoxy-D-xylulose 5-phosphate + CO2 (R05636, EC 2.2.1.7). Catalysed by 1-deoxy-D-xylulose-5-phosphate synthase: dxs (OTR81_12980).
(2) 1-Deoxy-D-xylulose 5-phosphate => 2-C-Methyl-D-erythritol 4-phosphate. 2-C-Methyl-D-erythritol 4-phosphate + NADP+ <=> 1-Deoxy-D-xylulose 5-phosphate + NADPH + H+ (R05688, EC 1.1.1.267). Catalysed by 1-deoxy-D-xylulose-5-phosphate reductoisomerase: OTR81_13240.
(3) 2-C-Methyl-D-erythritol 4-phosphate => 4-(Cytidine 5'-diphospho)-2-C-methyl-D-erythritol. 2-C-Methyl-D-erythritol 4-phosphate + CTP <=> 4-(Cytidine 5'-diphospho)-2-C-methyl-D-erythritol + Diphosphate (R05633, EC 2.7.7.60). Catalysed by 2-C-methyl-D-erythritol 4-phosphate cytidylyltransferase: ispD (OTR81_03365).
(4) 4-(Cytidine 5'-diphospho)-2-C-methyl-D-erythritol => 2-Phospho-4-(cytidine 5'-diphospho)-2-C-methyl-D-erythritol. 4-(Cytidine 5'-diphospho)-2-C-methyl-D-erythritol + ATP <=> 2-Phospho-4-(cytidine 5'-diphospho)-2-C-methyl-D-erythritol + ADP (R05634, EC 2.7.1.148). Catalysed by 4-diphosphocytidyl-2-C-methyl-D-erythritol kinase: ispE (OTR81_07050).
(5) 2-Phospho-4-(cytidine 5'-diphospho)-2-C-methyl-D-erythritol => 2-C-Methyl-D-erythritol 2,4-cyclodiphosphate. 2-Phospho-4-(cytidine 5'-diphospho)-2-C-methyl-D-erythritol <=> 2-C-Methyl-D-erythritol 2,4-cyclodiphosphate + CMP (R05637, EC 4.6.1.12). Catalysed by 2-C-methyl-D-erythritol 2,4-cyclodiphosphate synthase: ispF (OTR81_03360).
(6) 2-C-Methyl-D-erythritol 2,4-cyclodiphosphate => 1-Hydroxy-2-methyl-2-butenyl 4-diphosphate. 2-C-Methyl-D-erythritol 2,4-cyclodiphosphate + 2 Reduced ferredoxin <=> 1-Hydroxy-2-methyl-2-butenyl 4-diphosphate + H2O + 2 Oxidized ferredoxin (R08689, EC 1.17.7.1). Catalysed by (E)-4-hydroxy-3-methylbut-2-enyl-diphosphate synthase: ispG (OTR81_12530). Alternatively: 1-Hydroxy-2-methyl-2-butenyl 4-diphosphate + H2O + Oxidized flavodoxin <=> 2-C-Methyl-D-erythritol 2,4-cyclodiphosphate + Reduced flavodoxin (R10859, EC 1.17.7.3). Catalysed by (E)-4-hydroxy-3-methylbut-2-enyl-diphosphate synthase: ispG.
(7) 1-Hydroxy-2-methyl-2-butenyl 4-diphosphate => Isopentenyl diphosphate. 1-Hydroxy-2-methyl-2-butenyl 4-diphosphate + 2 Reduced ferredoxin + 2 H+ <=> Isopentenyl diphosphate + 2 Oxidized ferredoxin + H2O (R05884, EC 1.17.7.4). Catalysed by 4-hydroxy-3-methylbut-2-en-1-yl diphosphate reductase: OTR81_12470.
(8) Isopentenyl diphosphate <=> Dimethylallyl diphosphate (R01123, EC 5.3.3.2). Catalysed by isopentenyl-diphosphate Delta-isomerase: fni (OTR81_12885).

C10-C20 isoprenoid biosynthesis, bacteria (module M00364, complete in this genome):
(1) Dimethylallyl diphosphate + Isopentenyl diphosphate => Geranyl diphosphate. Dimethylallyl diphosphate + Isopentenyl diphosphate <=> Diphosphate + Geranyl diphosphate (R01658, EC 2.5.1.1). Catalysed by geranylgeranyl diphosphate synthase, type II: OTR81_12985.
(2) Geranyl diphosphate + Isopentenyl diphosphate => trans,trans-Farnesyl diphosphate. Geranyl diphosphate + Isopentenyl diphosphate <=> Diphosphate + trans,trans-Farnesyl diphosphate (R02003, EC 2.5.1.10). Catalysed by geranylgeranyl diphosphate synthase, type II: OTR81_12985.
(3) trans,trans-Farnesyl diphosphate + Isopentenyl diphosphate => Geranylgeranyl diphosphate. trans,trans-Farnesyl diphosphate + Isopentenyl diphosphate <=> Diphosphate + Geranylgeranyl diphosphate (R02061, EC 2.5.1.29). Catalysed by geranylgeranyl diphosphate synthase, type II: OTR81_12985.

Further reactions:
* 1-Hydroxy-2-methyl-2-butenyl 4-diphosphate => Dimethylallyl diphosphate. Dimethylallyl diphosphate + 2 Oxidized ferredoxin + H2O <=> 1-Hydroxy-2-methyl-2-butenyl 4-diphosphate + 2 Reduced ferredoxin + 2 H+ (R08210, EC 1.17.7.4). Catalysed by 4-hydroxy-3-methylbut-2-en-1-yl diphosphate reductase: OTR81_12470.
* trans,trans-Farnesyl diphosphate => di-trans,poly-cis-Undecaprenyl diphosphate. trans,trans-Farnesyl diphosphate + 8 Isopentenyl diphosphate <=> di-trans,poly-cis-Undecaprenyl diphosphate + 8 Diphosphate (R06447, EC 2.5.1.31). Catalysed by undecaprenyl diphosphate synthase: OTR81_13250.
* trans,trans-Farnesyl diphosphate => all-trans-Heptaprenyl diphosphate. trans,trans-Farnesyl diphosphate + 4 Isopentenyl diphosphate <=> all-trans-Heptaprenyl diphosphate + 4 Diphosphate (R09247, EC 2.5.1.30). Catalysed by heptaprenyl diphosphate synthase component 1: OTR81_14675; heptaprenyl diphosphate synthase component 2: hepT (OTR81_14665).

Compounds on the reference map, across all species:
Pyruvate; Acetyl-CoA; D-Glyceraldehyde 3-phosphate; Isopentenyl diphosphate; Dimethylallyl diphosphate; Acetoacetyl-CoA; Geranyl diphosphate; Geranylgeranyl diphosphate; (S)-3-Hydroxy-3-methylglutaryl-CoA; (R)-Mevalonate; trans,trans-Farnesyl diphosphate; (R)-5-Phosphomevalonate; (2E,6E)-Farnesol; (R)-5-Diphosphomevalonate; all-trans-Hexaprenyl diphosphate; cis-1,4-Polyisoprene; 2-trans,6-trans-Farnesal; all-trans-Nonaprenyl diphosphate; all-trans-Octaprenyl diphosphate; all-trans-Heptaprenyl diphosphate; all-trans-Pentaprenyl diphosphate; Protein C-terminal S-farnesyl-L-cysteine; di-trans,poly-cis-Undecaprenyl diphosphate; Protein C-terminal S-farnesyl-L-cysteine methyl ester; Phytyl diphosphate; ditrans,polycis-Polyprenyl diphosphate; Polyprenol; 2-C-Methyl-D-erythritol 4-phosphate; 4-(Cytidine 5'-diphospho)-2-C-methyl-D-erythritol; 2-Phospho-4-(cytidine 5'-diphospho)-2-C-methyl-D-erythritol; 1-Deoxy-D-xylulose 5-phosphate; 2-C-Methyl-D-erythritol 2,4-cyclodiphosphate; 1-Hydroxy-2-methyl-2-butenyl 4-diphosphate; Isoprene; 2-cis,6-trans-Farnesyl diphosphate; all-trans-Decaprenyl diphosphate; trans,octacis-Decaprenyl diphosphate; Farnesylcysteine; 2-cis,6-cis-Farnesyl diphosphate; tritrans,heptacis-Undecaprenyl diphosphate; trans,polycis-Polyprenyl diphosphate; S-Farnesyl protein; trans,trans-Farnesyl phosphate; Isopentenyl phosphate; (R)-Mevalonate 3-phosphate; (R)-Mevalonate 3,5-bisphosphate; trans-Anhydromevalonate 5-phosphate

Modules complete in this genome:
* C10-C20 isoprenoid biosynthesis, bacteria (M00364)
* C5 isoprenoid biosynthesis, non-mevalonate pathway (M00096)

Related pathways:
* Glycolysis / Gluconeogenesis; Ubiquinone and other terpenoid-quinone biosynthesis; Cysteine and methionine metabolism; Carotenoid biosynthesis
